Butanoate metabolism - Candidatus Falkowbacteria bacterium NC_groundwater_1683_Pr3_B-0.1um_40_26
KEGG pathway fbn00650
Organism: Candidatus Falkowbacteria bacterium NC_groundwater_1683_Pr3_B-0.1um_40_26 (Prokaryotes > Bacteria > Bacteria incertae sedis > Bacteria candidate phyla)
The steps and any description are KEGG's general ones. This genome's genes are matched to them by orthology.
Only part of this genome's gene assignments is listed here.
Class: Metabolism > Carbohydrate metabolism

## Reactions
Pyruvate => Acetyl-CoA. 2 Reduced ferredoxin + Acetyl-CoA + CO2 + 2 H+ <=> 2 Oxidized ferredoxin + Pyruvate + CoA (R01196, EC 1.2.7.1). Catalysed by pyruvate ferredoxin oxidoreductase alpha subunit: porA (HY931_02730).
